Organism: Durio zibethinus
Source: MapMan bin assignment (PLAZA 5.0)

Poly(A)-specific ribonuclease (1):
Duzib268G1171

CCR4-NOT complex (23):
Duzib068G1107, Duzib093G0039, Duzib093G0239, Duzib093G1877, Duzib106G0517, Duzib106G0622, Duzib106G0920, Duzib106G1204, Duzib106G1828, Duzib128G0611, Duzib128G1259, Duzib133G0195, Duzib150G0126, Duzib150G0177, Duzib150G1164, Duzib168G0468, Duzib168G1585, Duzib168G1772, Duzib170G0309, Duzib170G1115, Duzib170G1143, Duzib177G0131, Duzib268G0141

MapMan bin: RNA processing > RNA surveillance > mRNA deadenylation-dependent decay > mRNA deadenylation
Identifier: 16.4.2.1
Parent bin: RNA processing > RNA surveillance > mRNA deadenylation-dependent decay
Child terms with annotated genes: RNA processing > RNA surveillance > mRNA deadenylation-dependent decay > mRNA deadenylation > poly(A)-specific ribonuclease (PARN) (1); RNA processing > RNA surveillance > mRNA deadenylation-dependent decay > mRNA deadenylation > CCR4-NOT complex (23)
